A KEGG organism pathway
Organism: Actinoallomurus sp. NBC_01490 (Prokaryotes > Bacteria > Actinomycetota > Actinoallomurus)
Genes are placed on KEGG's reference pathway by orthology. The organism may not use every step.

## Reaction sequence 1 (genes listed for only part of it)
(1) L-Tyrosine <=> 3-(4-Hydroxyphenyl)pyruvate. L-Tyrosine + 2-Oxoglutarate <=> 3-(4-Hydroxyphenyl)pyruvate + L-Glutamate (R00734, EC 2.6.1.1, 2.6.1.9). Catalysed by aspartate aminotransferase: OG417_00990, OG417_05320, OG417_19905; histidinol-phosphate aminotransferase: hisC (OG417_03630), cobC (OG417_14305), OG417_20710.
(2) 3-(4-Hydroxyphenyl)pyruvate => Homogentisate. 3-(4-Hydroxyphenyl)pyruvate + Oxygen <=> Homogentisate + CO2 (R02521, EC 1.13.11.27). Catalysed by 4-hydroxyphenylpyruvate dioxygenase: hppD (OG417_43635).
(3) Homogentisate => 4-Maleylacetoacetate. Homogentisate + Oxygen <=> 4-Maleylacetoacetate (R02519, EC 1.13.11.5). Catalysed by homogentisate 1,2-dioxygenase: OG417_36730.
(4) 4-Maleylacetoacetate => 4-Fumarylacetoacetate. Reaction R03181. No gene is listed for this step.
(5) 4-Fumarylacetoacetate => Acetoacetate + Fumarate. Acetoacetate + Fumarate <=> 4-Fumarylacetoacetate + H2O (R01364, EC 3.7.1.2). Catalysed by fumarylacetoacetase: fahA (OG417_46560).

## Further reactions
- 3,4-Dihydroxy-L-phenylalanine => Dopamine. 3,4-Dihydroxy-L-phenylalanine <=> Dopamine + CO2 (R02080, EC 4.1.1.28). Catalysed by aromatic-L-amino-acid/L-tryptophan decarboxylase: OG417_27950, OG417_29015.
- L-Tyrosine => Tyramine. L-Tyrosine <=> Tyramine + CO2 (R00736, EC 4.1.1.28). Catalysed by aromatic-L-amino-acid/L-tryptophan decarboxylase: OG417_27950, OG417_29015.
- 2,5-Dihydroxybenzoate => Maleylpyruvate. 2,5-Dihydroxybenzoate + Oxygen <=> Maleylpyruvate (R02656, EC 1.13.11.4). Catalysed by gentisate 1,2-dioxygenase: OG417_33220, OG417_51825.
- Maleylpyruvate <=> 3-Fumarylpyruvate (R03868, EC 5.2.1.4). Catalysed by maleylpyruvate isomerase: OG417_11215, OG417_33210.
- 3-Fumarylpyruvate => Pyruvate + Fumarate. 3-Fumarylpyruvate + H2O <=> Fumarate + Pyruvate (R01085, EC 3.7.1.5). Catalysed by acylpyruvate hydrolase: OG417_33215.
- 2,4-Dihydroxyhept-2-enedioate => Succinate semialdehyde. Succinate semialdehyde + Pyruvate <=> 2,4-Dihydroxyhept-2-enedioate (R01647, EC 4.1.2.52). Catalysed by 4-hydroxy-2-oxoheptanedioate aldolase: OG417_12785, OG417_22625.
- Succinate semialdehyde => Succinate. Succinate semialdehyde + NAD+ + H2O <=> Succinate + NADH + H+ (R00713, EC 1.2.1.16). Catalysed by succinate-semialdehyde dehydrogenase / glutarate-semialdehyde dehydrogenase: OG417_05890, OG417_24775, OG417_35950, OG417_48675.
- Succinate semialdehyde => Succinate. Succinate semialdehyde + NADP+ + H2O <=> Succinate + NADPH + H+ (R00714, EC 1.2.1.16, 1.2.1.79). Catalysed by succinate-semialdehyde dehydrogenase / glutarate-semialdehyde dehydrogenase: OG417_05890, OG417_24775, OG417_35950, OG417_48675.
- 3,4-Dihydroxyphenylethyleneglycol <=> 3,4-Dihydroxymandelaldehyde. 3,4-Dihydroxyphenylethyleneglycol + NAD+ <=> 3,4-Dihydroxymandelaldehyde + NADH + H+ (R04880, EC 1.1.1.1). Catalysed by S-(hydroxymethyl)glutathione dehydrogenase / alcohol dehydrogenase: OG417_14935; alcohol dehydrogenase, propanol-preferring: OG417_08360, OG417_29935, OG417_46065.

This pathway is Tyrosine metabolism - Actinoallomurus sp. NBC_01490.
KEGG pathway actq00350
Class: Metabolism > Amino acid metabolism
